Organism: Algorimicrobium echini. Proteins placed by automatic annotation (unreviewed entries).

Sub-pathway: pyridoxine 5'-phosphate from D-erythrose 4-phosphate
Step 3 of 5: phosphoserine transaminase (EC 2.6.1.52). Genes: serC (SAMN04487989_102411, A0A1I5B0P4)
  O-phospho-L-serine + 2-oxoglutarate = 3-phosphooxypyruvate + L-glutamate [RHEA:14329]
  4-(phosphooxy)-L-threonine + 2-oxoglutarate = (R)-3-hydroxy-2-oxo-4-phosphooxybutanoate + L-glutamate [RHEA:16573]
Step 5 of 5: pyridoxine 5'-phosphate synthase (EC 2.6.99.2). Genes: pdxJ (SAMN04487989_1011085, A0A1I4ZU92)
  3-amino-2-oxopropyl phosphate + 1-deoxy-D-xylulose 5-phosphate = pyridoxine 5'-phosphate + phosphate + 2 H2O + H(+) [RHEA:15265]

Pathway: pyridoxine 5'-phosphate biosynthesis (cofactor biosynthesis) in Algorimicrobium echini.
